Organism: Selenobaculum gbiensis ICN-92133, genome GCF_030273445.1 (Negativicutes); 7 of 8 orthologous groups of one pathway present.

- UbiE, Ubiquinone/menaquinone biosynthesis C-methylase UbiE/MenG (COG2226): P3F81_RS00550 (WP_147667371.1, 206 aa), P3F81_RS10830 (WP_309320393.1, 425 aa), P3F81_RS10930 (WP_309320398.1, 1588 aa)
- BioW, Pimeloyl-CoA synthetase (COG1424; EC 6.2.1.14): P3F81_RS00085 (WP_147669348.1, 251 aa)
- BioF, 7-keto-8-aminopelargonate synthetase (COG0156; EC 2.3.1.47): P3F81_RS00090 (WP_147669346.1, 388 aa)
- BioA, Adenosylmethionine-8-amino-7-oxononanoate aminotransferase (COG0161; EC 2.6.1.62): P3F81_RS00100 (WP_147669343.1, 458 aa)
- BioD, Dethiobiotin synthetase (COG0132; EC 6.3.3.3): P3F81_RS00095 (WP_147669345.1, 243 aa)
- BioB, Biotin synthase (COG0502; EC 2.8.1.6): P3F81_RS00075 (WP_147669352.1, 328 aa), P3F81_RS11825 (WP_147669575.1, 338 aa)
- BirA2, Biotin-protein ligase (COG0340; EC 6.3.4.15): P3F81_RS08645 (WP_147670553.1, 324 aa)
Not found in this genome: CypX (COG2124)

Pathway or system: Biotin biosynthesis.
